Organism: Mus musculus
Source: Rat Genome Database disease ontology annotations
Evidence codes: ISO sequence orthology

Genes annotated directly (1):
- Axin1 (axin 1): ISO from CTD; ISO from OMIM

Disease: Caudal Duplication Anomaly
Identifier: DOID:9002004
Parent terms: is a Congenital Abnormalities
